One subsystem of AGORA2 Bacteroides cellulosilyticus ERR2221262, a genome-scale metabolic model of Bacteroides cellulosilyticus ERR2221262, version 2.01: 16 reactions and 16 genes.

1. aconitase (half-reaction A, Citrate hydro-lyase), EC 4.2.1.3
   Citrate <=> cis-Aconitate + H2O  (cytosol)
   Genes: unknown gene and ERR2221262.contigs.RAST.CDS.797

2. aconitase (half-reaction B, Isocitrate hydro-lyase), EC 4.2.1.3
   cis-Aconitate + H2O <=> Isocitrate  (cytosol)
   Genes: unknown gene and ERR2221262.contigs.RAST.CDS.797

3. isocitrate dehydrogenase NAD, EC 1.1.1.41
   Isocitrate + NAD+ <=> 2-Oxoglutarate + CO2 + NADH  (cytosol)

4. isocitrate dehydrogenase (NADP), EC 1.1.1.42
   Isocitrate + NADP+ <=> 2-Oxoglutarate + CO2 + NADPH  (cytosol)

5. 2-oxoglutarate synthase (rev), EC 1.2.7.3
   CO2 + Reduced ferredoxin + Succinyl-CoA <=> 2-Oxoglutarate + CoA + Oxidized ferredoxin + H+  (cytosol)
   Genes: (ERR2221262.contigs.RAST.CDS.5683 or ERR2221262.contigs.RAST.CDS.267) or ERR2221262.contigs.RAST.CDS.5680 or (ERR2221262.contigs.RAST.CDS.5681 or ERR2221262.contigs.RAST.CDS.268) or ERR2221262.contigs.RAST.CDS.5684

6. Oxaloacetate synthase, reversible, EC 2.3.3.1, 2.3.3.3, 4.1.3.7
   Citrate + CoA + H+ <=> Acetyl-CoA + H2O + Oxaloacetate  (cytosol)
   Genes: ERR2221262.contigs.RAST.CDS.799

7. Malate Dehydrogenase, EC 1.1.1.299, 1.1.1.37
   L-malate + NAD+ <=> H+ + NADH + Oxaloacetate  (cytosol)
   Genes: ERR2221262.contigs.RAST.CDS.5218 or ERR2221262.contigs.RAST.CDS.3042

8. phosphoenolpyruvate carboxykinase, EC 4.1.1.49
   ATP + Oxaloacetate <=> ADP + CO2 + Phosphoenolpyruvate  (cytosol)
   Genes: ERR2221262.contigs.RAST.CDS.1984

9. succinate dehyrdogenase, EC 1.3.99.1
   FADH2 + Ubiquinone-8 <=> FAD + Ubiquinol-8  (cytosol)
   Genes: ERR2221262.contigs.RAST.CDS.2031 and ERR2221262.contigs.RAST.CDS.2033

10. fumarate reductase, EC 1.3.99.1
   Fumarate + Menaquinol 8 => Menaquinone 8 + Succinate  (cytosol)
   Genes: ERR2221262.contigs.RAST.CDS.2033 or (ERR2221262.contigs.RAST.CDS.2033 and ERR2221262.contigs.RAST.CDS.2031)

11. succinate dehydrogenase, EC 1.3.5.2
   FAD + Succinate <=> FADH2 + Fumarate  (cytosol)
   Genes: ERR2221262.contigs.RAST.CDS.2033 and unknown gene and ERR2221262.contigs.RAST.CDS.2031

12. fumarate reductase, EC 1.3.99.1
   2-Demethylmenaquinol 8 + Fumarate => 2-Demethylmenaquinone 8 + Succinate  (cytosol)
   Genes: ERR2221262.contigs.RAST.CDS.2033 or (ERR2221262.contigs.RAST.CDS.2033 and ERR2221262.contigs.RAST.CDS.2031)

13. succinate dehydrogenase (irreversible), EC 1.3.5.2
   Ubiquinone-8 + Succinate => Fumarate + Ubiquinol-8  (cytosol)
   Genes: ERR2221262.contigs.RAST.CDS.2033 or (ERR2221262.contigs.RAST.CDS.2033 and ERR2221262.contigs.RAST.CDS.2031)

14. fumarate reductase, EC 1.3.99.1
   Fumarate + Ubiquinol-8 => Ubiquinone-8 + Succinate  (cytosol)

15. succinyl-CoA synthetase (ADP-forming), EC 6.2.1.5
   ATP + CoA + Succinate <=> ADP + phosphate + Succinyl-CoA  (cytosol)
   Genes: ERR2221262.contigs.RAST.CDS.77 and ERR2221262.contigs.RAST.CDS.76

16. Fumarase, EC 4.2.1.2
   Fumarate + H2O <=> L-malate  (cytosol)
   Genes: ERR2221262.contigs.RAST.CDS.1372

Subsystem: Citric acid cycle